L-proline biosynthesis in Trichoderma guizhouense

Class: Amino-acid biosynthesis. Proteins placed by automatic annotation (unreviewed entries).

Sub-pathway: L-glutamate 5-semialdehyde from L-glutamate
Step 2 of 2: glutamate-5-semialdehyde dehydrogenase (EC 1.2.1.41). Genes: A0O28_0037320 (A0A1T3CNF3)
  L-glutamate 5-semialdehyde + phosphate + NADP(+) = L-glutamyl 5-phosphate + NADPH + H(+) [RHEA:19541]

Sub-pathway: L-glutamate 5-semialdehyde from L-ornithine
Step 1 of 1: ornithine aminotransferase (EC 2.6.1.13). Genes: A0O28_0073510 (A0A1T3CVX1), A0O28_0065370 (A0A1T3CZB9)
  a 2-oxocarboxylate + L-ornithine = L-glutamate 5-semialdehyde + an L-alpha-amino acid [RHEA:13877]

Sub-pathway: L-proline from L-glutamate 5-semialdehyde
Step 1 of 1: pyrroline-5-carboxylate reductase (EC 1.5.1.2). Genes: A0O28_0050700 (A0A1T3CE87), A0O28_0105980 (A0A1T3CQM4)
  L-proline + NADP(+) = (S)-1-pyrroline-5-carboxylate + NADPH + 2 H(+) [RHEA:14109]
